Organism: Oryza sativa Japonica Group
Source: MapMan bin assignment (MapMan store resource 541)

Genes assigned to this bin (1):
- LOC4337792 (CRM-domain containing factor CFM9, mitochondrial)

MapMan bin: RNA processing > organelle machinery > pre-RNA splicing > mitochondrial RNA splicing > CFM-type splicing factor families > splicing factor (CFM9)
Identifier: 16.6.1.2.20.1
Parent bin: RNA processing > organelle machinery > pre-RNA splicing > mitochondrial RNA splicing > CFM-type splicing factor families
